L-methionine biosynthesis via de novo pathway in Methylotuvimicrobium buryatense

Class: Amino-acid biosynthesis. Proteins placed by automatic annotation (unreviewed entries).

Sub-pathway: L-homoserine from L-aspartate
Step 1 of 3: aspartate kinase (EC 2.7.2.4). Genes: EQU24_07945 (A0A4P9ULN5)
  L-aspartate + ATP = 4-phospho-L-aspartate + ADP [RHEA:23776]
Step 2 of 3: aspartate-semialdehyde dehydrogenase (EC 1.2.1.11). Genes: asd (EQU24_18765, A0A4P9URD5)
  L-aspartate 4-semialdehyde + phosphate + NADP(+) = 4-phospho-L-aspartate + NADPH + H(+) [RHEA:24284]
Step 3 of 3: homoserine dehydrogenase (EC 1.1.1.3). Genes: EQU24_11775 (A0A4V1IJW7)
  L-homoserine + NAD(+) = L-aspartate 4-semialdehyde + NADH + H(+) [RHEA:15757]

Sub-pathway: O-succinyl-L-homoserine from L-homoserine
Step 1 of 1: homoserine O-succinyltransferase (EC 2.3.1.46). Genes: metAS (EQU24_17945, A0A4P9UU26)
  L-homoserine + succinyl-CoA = O-succinyl-L-homoserine + CoA [RHEA:22008]

Sub-pathway: L-homocysteine from O-succinyl-L-homoserine
Step 1 of 1. Genes: metZ (EQU24_13175, A0A4P9UNW0)
  O-succinyl-L-homoserine + hydrogen sulfide = L-homocysteine + succinate [RHEA:27826]

Sub-pathway: L-methionine from L-homocysteine (MetH route)
Step 1 of 1: methionine synthase (EC 2.1.1.13). Genes: metH (EQU24_19270, A0A4P9URT6)
  (6S)-5-methyl-5,6,7,8-tetrahydrofolate + L-homocysteine = (6S)-5,6,7,8-tetrahydrofolate + L-methionine [RHEA:11172]
